D-alanine biosynthesis in Arenimonas malthae CC-JY-1

Class: Amino-acid biosynthesis. Proteins placed by automatic annotation (unreviewed entries).

Sub-pathway: D-alanine from L-alanine
Step 1 of 1: alanine racemase (EC 5.1.1.1). Genes: N790_00905 (A0A091BGQ8)
  L-alanine = D-alanine [RHEA:20249]
